Regulation of seed germination and coleoptile growth under submergence and normal gravity environment

Organism: Oryza sativa Indica Group
Source: Plant Reactome R-OSI-9826782; GO: gravitropism (GO:0009630)

Inferred computationally, by protein orthology, from the curated rice pathway; names of forms and residue numbers follow that pathway's proteins.

Part of: Gravitropism under normal or artificial gravity environments

Steps (the source gives no order; links and order are inferred where one step's product is used by another):

Step 1: Expression of OSTCP18
Outputs: BGIOSGA020173
Takes place in: nucleoplasm
Leads to: step 2

Step 2: Expression of OSERF66
Outputs: BGIOSGA012597
Takes place in: nucleoplasm
Positive regulators: BGIOSGA020173
Leads to: step 19

Step 3: Expression of EREBP129
Outputs: Homologues of EREBP129
Takes place in: nucleoplasm
Where:
  Homologues of EREBP129 = any of EREBP129 (BGIOSGA002748), EREBP129 (BGIOSGA002753)
Leads to: step 8

Step 4: Expression of OSERF103
Outputs: BGIOSGA005557
Takes place in: nucleoplasm
Leads to: step 19

Step 5: Expression of OSH1
Outputs: BGIOSGA009880
Takes place in: nucleoplasm
Leads to: step 22

Step 6: Expression of OSH15
Outputs: OSH15
Takes place in: nucleoplasm
Leads to: step 8

Step 7: Expression of PCF8
Outputs: PCF8
Takes place in: nucleoplasm
Leads to: step 8

Step 8: Expression of OSH71
Outputs: OSH71
Takes place in: nucleoplasm
Positive regulators: Homologues of EREBP129 | PCF8 | OSH15 | OSH71

Step 9: Expression of OSNAC1
Outputs: BGIOSGA008492
Takes place in: nucleoplasm
Leads to: step 22

Step 10: Expression of OSWRKY1
Outputs: BGIOSGA003134
Takes place in: nucleoplasm
Leads to: step 22

Step 11: Expression of OSWRKY24
Outputs: WRKY24
Takes place in: nucleoplasm
Leads to: step 22

Step 12: Expression of OSWRKY71
Outputs: WRKY71
Takes place in: nucleoplasm
Leads to: step 22

Step 13: Expression of OSWRKY31
Outputs: BGIOSGA012525
Takes place in: nucleoplasm
Leads to: step 22

Step 14: Expression of OSWRKY70
Outputs: BGIOSGA017876
Takes place in: nucleoplasm
Leads to: step 22

Step 15: Expression of OSWRKY74
Outputs: BGIOSGA030535
Takes place in: nucleoplasm
Leads to: step 22

Step 16: Expression of RERJ1
Outputs: RERJ1 (BGIOSGA040642)
Takes place in: nucleoplasm
Leads to: step 17

Step 17: RERJ1 homodimerization
2 RERJ1 (BGIOSGA040642) → RERJ1 homodimer
Takes place in: nucleoplasm
Where:
  RERJ1 homodimer = complex of 2 RERJ1 (BGIOSGA040642)

Step 18: Expression of OSERF61
Outputs: BGIOSGA019701
Takes place in: nucleoplasm
Leads to: step 19

Step 19: Expression of OSERF67
Outputs: BGIOSGA023726
Takes place in: nucleoplasm
Positive regulators: BGIOSGA023726 | BGIOSGA012597 | BGIOSGA005557 | BGIOSGA019701

Step 20: Expression of ZFP36
Outputs: ZFP36 (BGIOSGA010468)
Takes place in: nucleoplasm
Leads to: step 22

Step 21: Expression of NAC77
Outputs: NAC77 (BGIOSGA036921)
Takes place in: nucleoplasm
Leads to: step 22

Step 22: Expression of OSBBX6
Outputs: BGIOSGA008716
Takes place in: nucleoplasm
Positive regulators: DREB1G | BGIOSGA009880 | BGIOSGA008492 | NAC77 (BGIOSGA036921) | ZFP36 (BGIOSGA010468) | BGIOSGA003134 | WRKY24 | BGIOSGA012525 | BGIOSGA017876 | WRKY71 | BGIOSGA030535 | BGIOSGA017481

Step 23: LAZY1-BRXL complex formation
LAZY1 (BGIOSGA035285) + OsBRXL1/4 → LAZY1-BRXL1/4
Takes place in: plasma membrane
Where:
  OsBRXL1/4 = any of OsBRXL1 (BGIOSGA005786), OsBRXL4 (BGIOSGA028800)
  LAZY1-BRXL1/4 = complex of LAZY1 (BGIOSGA035285), OsBRXL1/4
Leads to: step 24

Step 24: Localization of LAZY1 in the nucleus
LAZY1-BRXL1/4 [plasma membrane] → LAZY1 (BGIOSGA035285) [nucleoplasm] + OsBRXL1/4 [cytosol]

Step 25: Expression of OsHyPRP16
Outputs: BGIOSGA017100
Takes place in: nucleoplasm

Step 26: Expression of OsJMJ-C4
Outputs: BGIOSGA009342
Takes place in: nucleoplasm

Step 27: Expression of DCA1
Outputs: BGIOSGA031779
Takes place in: nucleoplasm

Step 28: Expression of Os01g0159300
Outputs: BGIOSGA002348
Takes place in: nucleoplasm

Step 29: Expression of Os02g0646200
Outputs: BGIOSGA008716
Takes place in: nucleoplasm

Step 30: Expression of Os02g0713700
Outputs: BGIOSGA005743
Takes place in: nucleoplasm

Step 31: Expression of Os03g0622100
Outputs: Os03g0622100 (BGIOSGA013144)
Takes place in: nucleoplasm

Step 32: Expression of Os05g0589400
Outputs: BGIOSGA017461
Takes place in: nucleoplasm

Step 33: Expression of Os12g0113700
Outputs: BGIOSGA036905
Takes place in: nucleoplasm

Step 34: Expression of NH5
Outputs: NH5 (BGIOSGA034767)
Takes place in: nucleoplasm

Step 35: Expression of OSERF20
Outputs: BGIOSGA008802
Takes place in: nucleoplasm

Step 36: Expression of OSCOL16
Outputs: BGIOSGA022657
Takes place in: nucleoplasm

Step 37: Expression of OSMYB2
Outputs: BGIOSGA010857
Takes place in: nucleoplasm

Step 38: Expression of OSMYB48
Outputs: BGIOSGA005283
Takes place in: nucleoplasm

Step 39: Expression of OSMYB61
Outputs: BGIOSGA001872
Takes place in: nucleoplasm

Step 40: Expression of OSMYB2P-1
Outputs: BGIOSGA019160
Takes place in: nucleoplasm

Step 41: Expression of HSFB4A
Outputs: HSFB4A (BGIOSGA026829)
Takes place in: nucleoplasm

Step 42: Expression of HOX12
Outputs: HOX12/ OsGT1
Takes place in: nucleoplasm

Step 43: Expression of LAZY 1
Outputs: LAZY1 (BGIOSGA035285)
Takes place in: nucleoplasm
Positive regulators: HSFA2D (BGIOSGA011916)
Inhibited by: BGIOSGA024803

Step 44: Expression of OSMPH1
Outputs: OSMPH1 (BGIOSGA023442)
Takes place in: nucleoplasm

Step 45: Expression of ILI2
Outputs: ILI2
Takes place in: nucleoplasm

Step 46: Expression of OSMYB55
Outputs: BGIOSGA017601
Takes place in: nucleoplasm

Step 47: Expression of OsbHLH96
Outputs: BGIOSGA012015
Takes place in: nucleoplasm

Step 48: Expression of OSEBP89
Outputs: BGIOSGA011329
Takes place in: nucleoplasm

Step 49: Expression of OsYABBY6
Outputs: OsYABBY6 (BGIOSGA037817)
Takes place in: nucleoplasm

Step 50: Expression of OSJAZ3
Outputs: OSJAZ3 (TIFY6A)
Takes place in: nucleoplasm

Step 51: Expression of Os11g0111800
Outputs: BGIOSGA036872
Takes place in: nucleoplasm

Members (54): BGIOSGA001872, BGIOSGA002348, BGIOSGA002748, BGIOSGA002753, BGIOSGA003134, BGIOSGA005283, BGIOSGA005557, BGIOSGA005743, BGIOSGA005786, BGIOSGA008492, BGIOSGA008716, BGIOSGA008802, BGIOSGA009342, BGIOSGA009880, BGIOSGA010468, BGIOSGA010857, BGIOSGA011329, BGIOSGA011916, BGIOSGA012015, BGIOSGA012525, BGIOSGA012597, BGIOSGA013144, BGIOSGA017100, BGIOSGA017461, BGIOSGA017481, BGIOSGA017601, BGIOSGA017876, BGIOSGA019160, BGIOSGA019701, BGIOSGA020173, BGIOSGA022657, BGIOSGA023442, BGIOSGA023726, BGIOSGA024803, BGIOSGA026829, BGIOSGA028800, BGIOSGA030535, BGIOSGA031779, BGIOSGA034767, BGIOSGA035285, BGIOSGA036872, BGIOSGA036905, BGIOSGA036921, BGIOSGA037817, BGIOSGA040642, DREB1G, HOX12, ILI2, OSH15, OSH71, PCF8, TIFY6A, WRKY24, WRKY71